EMBL GEMs Desulfomonile tiedjei DSM 6799: Reactions with no subsystem
Organism: Desulfomonile tiedjei DSM 6799
26 reactions and 18 genes.

1. Alcohol dehydrogenase (propanol), EC 1.1.1.202
   Nicotinamide adenine dinucleotide + 1-Propanol <-> H+ + Nicotinamide adenine dinucleotide - reduced + Propanal  (cytosol)
   Genes: WP_014809845.1

2. Arsenate reductase (thioredoxin), EC 1.20.4.4
   Arsenate + Reduced thioredoxin -> Arsenite + H2O + Oxidized thioredoxin  (cytosol)
   Genes: WP_014813074.1

3. Cysteine transaminase irreversible, EC 2.6.1.3
   L-Glutamate + Mercaptopyruvate -> 2-Oxoglutarate + L-Cysteine  (cytosol)

4. Cysteine lyase (nadph)
   L-Cysteine + H+ + Nicotinamide adenine dinucleotide phosphate - reduced -> L-Alanine + Hydrogen sulfide + Nicotinamide adenine dinucleotide phosphate  (cytosol)
   Genes: WP_014808600.1

5. Biomass reaction
   0.000215957 10-Formyltetrahydrofolate + 0.497466 L-Alanine + 0.000215957 S-Adenosyl-L-methionine + 0.286451 L-Arginine + 0.233442 L-Asparagine + 0.233442 L-Aspartate + 52.4155 ATP + 0.00504062 Calcium + 0.00504062 Chloride + 0.000557809 Coenzyme A + 9.68419e-05 Co2+ + 0.129292 CTP + 0.000686609 Cu2+ + 0.0886878 L-Cysteine + 0.0253397 DATP + 0.0261638 DCTP + 0.0261638 DGTP + 0.0253397 DTTP + 0.000215957 Flavin adenine dinucleotide oxidized + 0.00650293 Fe2+ + 0.00756142 Fe3+ + 0.254849 L-Glutamine + 0.254849 L-Glutamate + 0.59329 Glycine + 0.208303 GTP + 47.0666 H2O + 0.0917461 L-Histidine + 0.281354 L-Isoleucine + 0.189029 Potassium + 0.436303 L-Leucine + 0.332324 L-Lysine + 0.148832 L-Methionine + 0.00840103 Magnesium + 0.000215957 5,10-Methylenetetrahydrofolate + 0.000669178 Mn2+ + 9.68419e-05 Menaquinol 8 + 0.00177318 Nicotinamide adenine dinucleotide + 0.000432883 Nicotinamide adenine dinucleotide phosphate + 0.179414 L-Phenylalanine + 0.214074 L-Proline + 0.000215957 Pyridoxal 5'-phosphate + 0.000215957 Riboflavin + 0.208977 L-Serine + 0.004201 Sulfate + 0.000215957 5,6,7,8-Tetrahydrofolate + 0.000215957 Thiamine diphosphate + 0.245675 L-Threonine + 0.0550478 L-Tryptophan + 0.133541 L-Tyrosine + 0.0968419 Undecaprenyl-diphospho-N-acetylmuramoyl-(N-acetylglucosamine)-L-ala-D-glu-meso-2,6-diaminopimeloyl-D-ala-D-ala + 0.139553 UTP + 0.409798 L-Valine + 0.000330231 Zinc -> 52.2462 ADP + 52.2462 H+ + 52.242 Phosphate + 0.749462 Diphosphate  (cytosol)

6. 3 hydroxyacyl CoA dehydratase  3 hydroxydodecanoyl CoA
   (S)-3-Hydroxydodecanoyl-CoA <-> H2O + Trans Dodec 2 enoyl CoA  (cytosol)
   Genes: WP_014809409.1 or WP_014810701.1

7. NAD(P)H-flavin oxidoreductase, EC 1.5.1.39
   Reduced FMN + Nicotinamide adenine dinucleotide phosphate -> FMN + H+ + Nicotinamide adenine dinucleotide phosphate - reduced  (cytosol)
   Genes: WP_014809560.1

8. 3 hydroxyacyl CoA dehydrogenase  acetoacetyl CoA
   Acetoacetyl-CoA + H+ + Nicotinamide adenine dinucleotide - reduced <-> Nicotinamide adenine dinucleotide + S 3 Hydroxybutyryl CoA  (cytosol)
   Genes: WP_014812418.1

9. 3 hydroxyacyl CoA dehydratase  3 hydroxybutanoyl CoA
   S 3 Hydroxybutyryl CoA <-> Crotonoyl-CoA + H2O  (cytosol)
   Genes: WP_014809409.1 or WP_014810701.1

10. 2-hydroxyhepta-2,4-diene-1,7-dioate isomerase
   2-Hydroxyhepta-2-4-dienedioate <-> 2-Oxohept-3-ene-1,7-dioate  (cytosol)

11. Acetohydroxy acid isomeroreductase, EC 1.1.1.86
   (S)-2-Acetolactate + H+ + Nicotinamide adenine dinucleotide phosphate - reduced -> (R)-2,3-Dihydroxy-3-methylbutanoate + Nicotinamide adenine dinucleotide phosphate  (cytosol)
   Genes: WP_014808233.1

12. 3-ketoacyl-CoA thiolase, EC 2.3.1.9
   3-Oxohexanoyl-CoA + Coenzyme A -> Acetyl-CoA + Butanoyl-CoA  (cytosol)
   Genes: WP_014810759.1

13. 3-ketoacyl-CoA thiolase, EC 2.3.1.9
   3-Oxooctanoyl-CoA + Coenzyme A -> Acetyl-CoA + Hexanoyl-CoA (n-C6:0CoA)  (cytosol)
   Genes: WP_014810759.1

14. 3-ketoacyl-CoA thiolase, EC 2.3.1.9
   3-Oxodecanoyl-CoA + Coenzyme A -> Acetyl-CoA + Octanoyl-CoA (n-C8:0CoA)  (cytosol)
   Genes: WP_014810759.1

15. 3-ketoacyl-CoA thiolase, EC 2.3.1.9
   3-Oxododecanoyl-CoA + Coenzyme A -> Acetyl-CoA + Decanoyl-CoA (n-C10:0CoA)  (cytosol)
   Genes: WP_014810759.1

16. 3-ketoacyl-CoA thiolase, EC 2.3.1.9
   3-Oxotetradecanoyl-CoA + Coenzyme A -> Acetyl-CoA + Dodecanoyl-CoA (n-C12:0CoA)  (cytosol)
   Genes: WP_014810759.1

17. 3-ketoacyl-CoA thiolase, EC 2.3.1.9
   3-Oxohexadecanoyl-CoA + Coenzyme A -> Acetyl-CoA + Tetradecanoyl-CoA (n-C14:0CoA)  (cytosol)
   Genes: WP_014810759.1

18. Methylmalonate semialdehyde dehydrogenase
   Coenzyme A + Nicotinamide adenine dinucleotide + 2R 2 Methyl 3 oxopropanoate -> CO2 + Nicotinamide adenine dinucleotide - reduced + Propanoyl-CoA  (cytosol)
   Genes: WP_014813044.1

19. Phosphoglycerate kinase
   3-Phospho-D-glyceroyl phosphate + ADP <-> 3-Phospho-D-glycerate + ATP  (cytosol)
   Genes: WP_014807965.1

20. Phosphoglycerate mutase, EC 5.4.2.12
   3-Phospho-D-glycerate <-> D-Glycerate 2-phosphate  (cytosol)
   Genes: WP_014810220.1

21. Acetaldehyde:ferredoxin oxidoreductase
   Acetaldehyde + H2O + Ferredoxin (oxidized form 4:2) -> Acetate + 3 H+ + Ferredoxin (reduced form 4:2)  (cytosol)
   Genes: WP_014809790.1

22. Ferredoxin : nadp reductase
   H+ + Nicotinamide adenine dinucleotide - reduced + 2 Nicotinamide adenine dinucleotide phosphate + Ferredoxin (reduced form 4:2) -> Nicotinamide adenine dinucleotide + 2 Nicotinamide adenine dinucleotide phosphate - reduced + Ferredoxin (oxidized form 4:2)  (cytosol)
   Genes: WP_014810260.1

23. Nitrogenase
   16 ATP + 16 H2O + 4 Ferredoxin (reduced form 4:2) + Nitrogen -> 16 ADP + 6 H+ + H2 + 2 Ammonium + 16 Phosphate + 4 Ferredoxin (oxidized form 4:2)  (cytosol)
   Genes: WP_014813165.1 and WP_014813168.1 and WP_014813169.1

24. Cystathionine g lyase
   H2O + L Cystathionine -> 2-Oxobutanoate + L-Cysteine + Ammonium  (cytosol)
   Genes: WP_014813268.1

25. Cystathionine b lyase
   H2O + L Cystathionine -> L-Homocysteine + Ammonium + Pyruvate  (cytosol)
   Genes: WP_014813268.1

26. Cystathionine b synthase
   L-Homocysteine + L-Serine -> H2O + L Cystathionine  (cytosol)